RNA polymerase - Lotus japonicus
KEGG pathway lja03020
Organism: Lotus japonicus (Eukaryotes > Plants > Eudicots > Pea family)
Derived from the reference map by orthology, which does not show that the pathway is active here.
Class: Genetic Information Processing > Transcription

Genes:
Ljchlorog3v0000380.1 (Ljclg3v0000380.1): - [K03043; EC 2.7.7.6]
Lj0g3v0053899.1: - [K03043; EC 2.7.7.6]
Lj0g3v0053889.1: - [K03046; EC 2.7.7.6]
Ljchlorog3v0010820.1 (Ljclg3v0010820.1): - [K03040; EC 2.7.7.6]
Lj6g3v2041910.1: - [K03010; EC 2.7.7.6]
Lj2g3v1659630.1: - [K03006; EC 2.7.7.6]
Lj2g3v1648020.1: - [K03006; EC 2.7.7.6]
Lj3g3v3690050.1: - [K03008]
Lj3g3v0744700.1: - [K03012]
Lj6g3v1707190.1: - [K03012]
Lj0g3v0122329.1: - [K03012]
Lj2g3v1984950.1: - [K03015]
Lj2g3v0039360.1: - [K03015]
Lj4g3v2267660.1: - [K03017]
Lj0g3v0213949.1: - [K03020]
Lj6g3v1752970.1: - [K03020]
Lj0g3v0333049.1: - [K03020]
Lj0g3v0333049.2: - [K03020]
Lj6g3v0727740.1: - [K03027]
Lj6g3v0727740.2: - [K03027]
Lj5g3v2013560.1: - [K03023]
Lj5g3v2013560.2: - [K03023]
Lj5g3v2013560.3: - [K03023]
Lj4g3v2180370.2: - [K03026]
Lj5g3v1972310.1: - [K14721]
Lj5g3v1972310.2: - [K14721]
Lj1g3v3103950.1: - [K03025]
Lj0g3v0272759.1: - [K03024]
Lj0g3v0272759.2: - [K03024]
Lj4g3v1062200.1: - [K03022]
Lj4g3v1062200.2: - [K03022]
Lj0g3v0321759.1: - [K25304]
Lj1g3v5038210.2: - [K03019]
Lj3g3v3087300.1: - [K03019]
Lj3g3v1906470.1: - [K03002; EC 2.7.7.6]
Lj1g3v3384720.1: - [K03000]
Lj6g3v1333160.1: - [K03005]
Lj4g3v3113140.1: - [K03013]
Lj4g3v3113140.2: - [K03013]
Lj1g3v4159160.1: - [K03013]
Lj0g3v0102149.1: - [K03013]
Lj2g3v0812020.1: - [K03013]
Lj2g3v0813200.1: - [K03013]
Lj2g3v1549640.1: - [K03014]
Lj2g3v2959620.1: - [K03014]
Lj2g3v2959620.2: - [K03014]
Lj0g3v0270299.1: - [K03016]
Lj0g3v0270299.2: - [K03016]
Lj0g3v0150319.1: - [K03016]
Lj0g3v0150319.2: - [K03016]
Lj0g3v0150319.3: - [K03016]
Lj5g3v0975900.1: - [K03016]
Lj5g3v0975900.2: - [K03016]
Lj2g3v0608570.1: - [K03009]
Lj2g3v0608570.2: - [K03009]
Lj0g3v0326669.2: - [K03009]
Lj0g3v0199369.1: - [K03007]
Lj2g3v1758390.1: - [K03007]
Lj2g3v1468350.1: - [K03007]
Lj2g3v1414960.1: - [K03007]
Lj0g3v0149989.1: - [K16250; EC 2.7.7.6]
Lj0g3v0149989.2: - [K16250; EC 2.7.7.6]
Lj0g3v0092909.1: - [K16251; EC 2.7.7.6]
Lj0g3v0128599.1: - [K16253]
